Organism: Viridibacillus arvi. Proteins placed by automatic annotation (unreviewed entries).

Sub-pathway: phenylpyruvate from prephenate
Step 1 of 1: prephenate dehydratase (EC 4.2.1.51). Genes: pheA (AMD00_07865, A0A0M0LMN3)
  prephenate + H(+) = 3-phenylpyruvate + CO2 + H2O [RHEA:21648]

Pathway: L-phenylalanine biosynthesis (amino-acid biosynthesis) in Viridibacillus arvi.
